One subsystem of Path2Models BMID000000141841, a genome-scale metabolic model of Burkholderia thailandensis (strain E264 / ATCC 700388 / DSM 13276 / CIP 106301): 2 reactions and 5 genes.
The model assigns no subsystems; reactions are grouped by the KEGG pathway of their KEGG reaction, so a group may be only a fragment of its pathway. Arrows are two-way because the pipeline did not curate directions.

1. L-tyrosine:2-oxoglutarate aminotransferase, EC 2.6.1.1, 2.6.1.5, 2.6.1.57, 2.6.1.9
   2-oxoglutarate + L-tyrosine zwitterion ⇌ 3-(4-hydroxyphenyl)pyruvate + L-glutamate  (intracellular)
   Genes: hisC or hisC or BTH_RS08135 or BTH_RS10420 or BTH_RS11685
   KEGG R00734

2. Prephenate:NAD+ oxidoreductase(decarboxylating), EC 1.3.1.12, 1.3.1.43, 1.3.1.52
   prephenate + NAD(+) ⇌ NADH(2-) + CO(2) + 3-(4-hydroxyphenyl)pyruvate  (intracellular)
   Genes: MetaCyc_GJMY_1636_MONOMER
   KEGG R01728

Subsystem: Novobiocin biosynthesis